MapMan bin: Protein homeostasis > ubiquitin-proteasome system > 26S proteasome > 20S core particle > beta-type components > component beta type-1
Species: Asparagus officinalis
Database: MapMan bin assignment (PLAZA 5.0)
Identifier: 19.2.5.1.2.1
Parent bin: Protein homeostasis > ubiquitin-proteasome system > 26S proteasome > 20S core particle > beta-type components

Genes assigned to this bin (1):
- evm.TU.AsparagusV1_05.3291.V1.1
